Organism: Alcanivorax hongdengensis A-11-3. Proteins placed by automatic annotation (unreviewed entries).

Sub-pathway: L-homocysteine from S-adenosyl-L-homocysteine
Step 1 of 1: adenosylhomocysteinase (EC 3.13.2.1). Genes: ahcY (A11A3_11418, L0WDG3)
  S-adenosyl-L-homocysteine + H2O = L-homocysteine + adenosine [RHEA:21708]

Pathway: L-homocysteine biosynthesis (amino-acid biosynthesis) in Alcanivorax hongdengensis A-11-3.
